Carbohydrate-active enzymes of one genome, by CAZy family (locus or protein name [GenBank protein]).
Glycoside Hydrolases (GH) in 13 proteins; GlycosylTransferases (GT) in 22 proteins; Polysaccharide Lyases (PL) in 1 proteins; Carbohydrate Esterases (CE) in 2 proteins; Carbohydrate-Binding Modules (CBM) in 3 proteins

GH1 (2): NWMN_0200 [BAF66472.1]; NWMN_2093 [BAF68365.1]
GH13 (2): NWMN_0439 [BAF66711.1]; NWMN_1414 [BAF67686.1]
GH32 (1): NWMN_1948 [BAF68220.1]
GH73 (7): NWMN_0309 [BAF66581.1]; NWMN_0922 [BAF67194.1]; NWMN_1035 [BAF67307.1]; NWMN_1667 [BAF67939.1]; NWMN_1773 [BAF68045.1]; NWMN_2207 [BAF68479.1]; NWMN_2543 [BAF68815.1]
GH170 (1): NWMN_0134 [BAF66406.1]
GT2 (5): staphyloxanthin β-glucosyltransferase (CrtQ; NWMN_2463) [BAF68735.1]; NWMN_0192 [BAF66464.1]; NWMN_0610 [BAF66882.1]; NWMN_0673 [BAF66945.1]; NWMN_2565 [BAF68837.1]
GT4 (8): NWMN_0074 [BAF66346.1]; NWMN_0103 [BAF66375.1]; NWMN_0106 [BAF66378.1]; NWMN_0526 [BAF66798.1]; NWMN_0527 [BAF66799.1]; NWMN_0906 [BAF67178.1]; NWMN_1369 [BAF67641.1]; NWMN_2547 [BAF68819.1]
GT8 (1): NWMN_2546 [BAF68818.1]
GT26 (1): NWMN_0606 [BAF66878.1]
GT28 (2): NWMN_0887 [BAF67159.1]; NWMN_1330 [BAF67602.1]
GT51 (3): NWMN_1361 [BAF67633.1]; NWMN_1623 [BAF67895.1]; NWMN_1766 [BAF68038.1]
GT119 (2): NWMN_0978 [BAF67250.1]; NWMN_1988 [BAF68260.1]
PL8 (1): NWMN_2106 [BAF68378.1]
CE4 (1): NWMN_2567 [BAF68839.1]
CE9 (1): NWMN_0670 [BAF66942.1]
CBM50 (1): NWMN_1157 (LytN) [BAF67429.1]
CBM50+CBM50 (1): NWMN_0634 [BAF66906.1]
CBM50+CBM50+CBM50 (1): NWMN_0429 [BAF66701.1]

This is Staphylococcus aureus subsp. aureus str. Newman.